Polypeptide chain elongation in Sphingomonas endophytica

Class: Protein biosynthesis. Proteins placed by automatic annotation (unreviewed entries).

Other members. Genes: efp (NS334_12215, A0A147HZV3)
